# RNA processing > pre-mRNA splicing > U2-type-intron-specific major spliceosome > U2 small nuclear ribonucleoprotein particle (snRNP) > splicing factor 3B complex > component SF3B2

Organism: Phyllostachys edulis
Source: MapMan bin assignment (PLAZA 5.0)

Genes assigned to this bin (2):
- PH02Gene35300
- PH02Gene16307

Identifier: 16.2.1.2.4.2
Parent bin: RNA processing > pre-mRNA splicing > U2-type-intron-specific major spliceosome > U2 small nuclear ribonucleoprotein particle (snRNP) > splicing factor 3B complex
